MapMan bin: Carbohydrate metabolism > oxidative pentose phosphate pathway > oxidative phase > glucose-6-phosphate dehydrogenase
Species: Zea mays
Database: MapMan bin assignment (MapMan store resource 537)
Identifier: 3.9.1.1
Parent bin: Carbohydrate metabolism > oxidative pentose phosphate pathway > oxidative phase

Genes assigned to this bin (6):
LOC100284317, LOC100383421, LOC100383765, LOC100279290, Zm00001d015288, LOC100304292
